Organism: Malus domestica
Source: PlantRegMap
Method: promoter scan with the factor's binding motif, no further support

Genes with the motif in their promoter (763):
MDP0000150823, MDP0000299819, MDP0000213245, MDP0000180962, MDP0000329966, MDP0000375032, MDP0000145180, MDP0000786306, MDP0000147986, MDP0000722046, MDP0000313600, MDP0000185737, MDP0000810605, MDP0000613961, MDP0000252913, MDP0000177248, MDP0000411243, MDP0000141593, MDP0000692824, MDP0000135231, MDP0000783420, MDP0000677442, MDP0000215889, MDP0000243603, MDP0000880908,
MDP0000220797, MDP0000191292, MDP0000179719, MDP0000597607, MDP0000244379, MDP0000729533, MDP0000239559, MDP0000179740, MDP0000122611, MDP0000457940, MDP0000812209, MDP0000123565, MDP0000200276, MDP0000121896, MDP0000142827, MDP0000477540, MDP0000138668, MDP0000287839, MDP0000606470, MDP0000358078, MDP0000820365, MDP0000212073, MDP0000184753, MDP0000225069, MDP0000205238,
MDP0000439897, MDP0000169520, MDP0000199856, MDP0000220074, MDP0000320323, MDP0000190063, MDP0000470887, MDP0000355717, MDP0000337892, MDP0000761360, MDP0000319301, MDP0000276383, MDP0000257867, MDP0000403796, MDP0000245780, MDP0000662186, MDP0000600787, MDP0000305400, MDP0000231668, MDP0000521251, MDP0000154206, MDP0000821892, MDP0000742771, MDP0000311929, MDP0000296364,
MDP0000607705, MDP0000136546, MDP0000271226, MDP0000528906, MDP0000196003, MDP0000130660, MDP0000926859, MDP0000883227, MDP0000251434, MDP0000239513, MDP0000244251, MDP0000128674, MDP0000225215, MDP0000838035, MDP0000303866, MDP0000311558, MDP0000198792, MDP0000295518, MDP0000315759, MDP0000470357, MDP0000882091, MDP0000122713, MDP0000324375, MDP0000250070, MDP0000188685,
MDP0000359214, MDP0000203518, MDP0000541406, MDP0000145953, MDP0000321484, MDP0000913739, MDP0000534892, MDP0000223546, MDP0000232105, MDP0000319522, MDP0000278731, MDP0000261509, MDP0000130843, MDP0000176789, MDP0000258463, MDP0000163801, MDP0000170503, MDP0000238183, MDP0000293621, MDP0000139824, MDP0000207099, MDP0000729863, MDP0000349326, MDP0000433388, MDP0000613411,
MDP0000245830, MDP0000391509, MDP0000642998, MDP0000312070, MDP0000166990, MDP0000576268, MDP0000297896, MDP0000338608, MDP0000154378, MDP0000850393, MDP0000359534, MDP0000129316, MDP0000706467, MDP0000180963, MDP0000358919, MDP0000205262, MDP0000195044, MDP0000010811, MDP0000445067, MDP0000791464, MDP0000361542, MDP0000461884, MDP0000169888, MDP0000424950, MDP0000313997,
MDP0000313200, MDP0000662586, MDP0000151152, MDP0000598572, MDP0000213942, MDP0000735861, MDP0000157284, MDP0000284942, MDP0000310168, MDP0000258868, MDP0000134495, MDP0000136423, MDP0000250876, MDP0000262060, MDP0000862305, MDP0000625880, MDP0000176219, MDP0000194565, MDP0000126575, MDP0000852553, MDP0000593152, MDP0000685115, MDP0000600903, MDP0000122634, MDP0000653824,
MDP0000737010, MDP0000316441, MDP0000515381, MDP0000319170, MDP0000279896, MDP0000178643, MDP0000506162, MDP0000246297, MDP0000150136, MDP0000139808, MDP0000224062, MDP0000798095, MDP0000360058, MDP0000240840, MDP0000146747, MDP0000232860, MDP0000639178, MDP0000131708, MDP0000231134, MDP0000154263, MDP0000168342, MDP0000316314, MDP0000253499, MDP0000311152, MDP0000242575,
MDP0000628428, MDP0000771574, MDP0000859227, MDP0000309801, MDP0000827548, MDP0000203783, MDP0000798978, MDP0000172953, MDP0000567418, MDP0000311512, MDP0000531360, MDP0000688902, MDP0000318568, MDP0000179318, MDP0000152370, MDP0000144791, MDP0000217912, MDP0000247576, MDP0000229939, MDP0000161086, MDP0000246155, MDP0000923150, MDP0000685724, MDP0000231266, MDP0000757954,
MDP0000331377, MDP0000651853, MDP0000144573, MDP0000149697, MDP0000300230, MDP0000568197, MDP0000811790, MDP0000132805, MDP0000182552, MDP0000124051, MDP0000129025, MDP0000627319, MDP0000262628, MDP0000307013, MDP0000303306, MDP0000294159, MDP0000139586, MDP0000358414, MDP0000178641, MDP0000012541, MDP0000151716, MDP0000246286, MDP0000264062, MDP0000448827, MDP0000238524,
MDP0000232955, MDP0000172131, MDP0000257330, MDP0000189454, MDP0000209028, MDP0000259328, MDP0000654933, MDP0000261067, MDP0000313569, MDP0000223254, MDP0000238968, MDP0000245067, MDP0000317143, MDP0000232929, MDP0000125007, MDP0000198243, MDP0000451863, MDP0000321176, MDP0000214139, MDP0000920153, MDP0000240723, MDP0000274006, MDP0000376827, MDP0000282232, MDP0000132534,
MDP0000204433, MDP0000855950, MDP0000170026, MDP0000276441, MDP0000775229, MDP0000301602, MDP0000214891, MDP0000870521, MDP0000260604, MDP0000917175, MDP0000289761, MDP0000258391, MDP0000159472, MDP0000339632, MDP0000214930, MDP0000171644, MDP0000632046, MDP0000169677, MDP0000140641, MDP0000265047, MDP0000313469, MDP0000010619, MDP0000140145, MDP0000272620, MDP0000472408,
MDP0000136323, MDP0000369525, MDP0000311735, MDP0000276284, MDP0000303914, MDP0000191952, MDP0000239204, MDP0000122094, MDP0000312634, MDP0000256522, MDP0000176292, MDP0000298240, MDP0000318872, MDP0000206298, MDP0000659191, MDP0000742467, MDP0000130400, MDP0000137471, MDP0000709523, MDP0000155284, MDP0000297138, MDP0000264736, MDP0000309061, MDP0000873177, MDP0000754989,
MDP0000692853, MDP0000276578, MDP0000138715, MDP0000212992, MDP0000296085, MDP0000119911, MDP0000229658, MDP0000191848, MDP0000170638, MDP0000747760, MDP0000176962, MDP0000400398, MDP0000164577, MDP0000131360, MDP0000257271, MDP0000372482, MDP0000321430, MDP0000856686, MDP0000269081, MDP0000157183, MDP0000132527, MDP0000200384, MDP0000613324, MDP0000146215, MDP0000124187,
MDP0000241587, MDP0000139363, MDP0000943190, MDP0000262998, MDP0000260402, MDP0000210167, MDP0000228112, MDP0000251406, MDP0000299118, MDP0000204529, MDP0000743939, MDP0000358555, MDP0000226935, MDP0000359014, MDP0000126472, MDP0000254498, MDP0000260301, MDP0000244040, MDP0000355530, MDP0000120928, MDP0000207062, MDP0000169234, MDP0000292896, MDP0000175780, MDP0000173257,
MDP0000253143, MDP0000171116, MDP0000816844, MDP0000264894, MDP0000284919, MDP0000487357, MDP0000834303, MDP0000316714, MDP0000153395, MDP0000232224, MDP0000591257, MDP0000119037, MDP0000642244, MDP0000167770, MDP0000922388, MDP0000747568, MDP0000916880, MDP0000182487, MDP0000241187, MDP0000902975, MDP0000881951, MDP0000353827, MDP0000302400, MDP0000275412, MDP0000453144,
MDP0000232677, MDP0000323330, MDP0000311497, MDP0000183927, MDP0000293098, MDP0000219168, MDP0000181457, MDP0000252802, MDP0000230260, MDP0000269061, MDP0000132952, MDP0000359412, MDP0000120513, MDP0000258660, MDP0000251581, MDP0000217223, MDP0000158933, MDP0000168020, MDP0000284922, MDP0000137127, MDP0000180389, MDP0000375492, MDP0000187856, MDP0000221357, MDP0000214034,
MDP0000821609, MDP0000273328, MDP0000538536, MDP0000165542, MDP0000212539, MDP0000219992, MDP0000577898, MDP0000711896, MDP0000428199, MDP0000152900, MDP0000277383, MDP0000225027, MDP0000300400, MDP0000176931, MDP0000469298, MDP0000451107, MDP0000195894, MDP0000420812, MDP0000178670, MDP0000468201, MDP0000126186, MDP0000480253, MDP0000372904, MDP0000504079, MDP0000146214,
MDP0000257820, MDP0000162573, MDP0000847311, MDP0000668966, MDP0000203092, MDP0000870406, MDP0000131307, MDP0000285078, MDP0000249111, MDP0000178261, MDP0000258890, MDP0000660436, MDP0000146432, MDP0000217639, MDP0000134162, MDP0000725991, MDP0000504125, MDP0000236157, MDP0000213489, MDP0000290212, MDP0000145794, MDP0000906581, MDP0000250515, MDP0000913661, MDP0000851676,
MDP0000127702, MDP0000768683, MDP0000174621, MDP0000316067, MDP0000164180, MDP0000354104, MDP0000152511, MDP0000248118, MDP0000282102, MDP0000309097, MDP0000622125, MDP0000467988, MDP0000352434, MDP0000567158, MDP0000316324, MDP0000621181, MDP0000369905, MDP0000300939, MDP0000249133, MDP0000155579, MDP0000146573, MDP0000756353, MDP0000210518, MDP0000907344, MDP0000136494,
MDP0000278041, MDP0000204546, MDP0000407572, MDP0000201523, MDP0000134614, MDP0000313355, MDP0000539837, MDP0000703851, MDP0000299697, MDP0000249644, MDP0000134649, MDP0000145847, MDP0000123499, MDP0000752579, MDP0000336268, MDP0000276247, MDP0000839822, MDP0000532920, MDP0000195397, MDP0000179442, MDP0000287354, MDP0000240611, MDP0000203115, MDP0000610013, MDP0000202328,
MDP0000667525, MDP0000553601, MDP0000415558, MDP0000301195, MDP0000289039, MDP0000292756, MDP0000206726, MDP0000945712, MDP0000521814, MDP0000844941, MDP0000249802, MDP0000259511, MDP0000253547, MDP0000185269, MDP0000234700, MDP0000613245, MDP0000181729, MDP0000322183, MDP0000478049, MDP0000121048, MDP0000930168, MDP0000138034, MDP0000133195, MDP0000155426, MDP0000208097,
MDP0000261286, MDP0000175970, MDP0000289294, MDP0000946614, MDP0000125801, MDP0000610922, MDP0000678615, MDP0000154430, MDP0000353462, MDP0000923579, MDP0000245289, MDP0000263409, MDP0000214396, MDP0000138835, MDP0000657667, MDP0000244543, MDP0000311272, MDP0000270582, MDP0000130871, MDP0000228680, MDP0000198094, MDP0000285347, MDP0000174599, MDP0000807796, MDP0000127842,
MDP0000267024, MDP0000218391, MDP0000156706, MDP0000847249, MDP0000682144, MDP0000195881, MDP0000323106, MDP0000120668, MDP0000171834, MDP0000773592, MDP0000497083, MDP0000207725, MDP0000447975, MDP0000181421, MDP0000086882, MDP0000178586, MDP0000617609, MDP0000645618, MDP0000136503, MDP0000359709, MDP0000200733, MDP0000636504, MDP0000282973, MDP0000932407, MDP0000293261,
MDP0000283821, MDP0000339766, MDP0000309417, MDP0000158939, MDP0000265006, MDP0000193798, MDP0000552335, MDP0000300854, MDP0000485181, MDP0000137102, MDP0000286068, MDP0000237838, MDP0000528243, MDP0000908326, MDP0000152093, MDP0000313088, MDP0000476036, MDP0000264247, MDP0000318269, MDP0000152996, MDP0000479966, MDP0000438458, MDP0000593249, MDP0000400020, MDP0000213583,
MDP0000872262, MDP0000237441, MDP0000623588, MDP0000180317, MDP0000872940, MDP0000605925, MDP0000519814, MDP0000761358, MDP0000133783, MDP0000279600, MDP0000241792, MDP0000205578, MDP0000230656, MDP0000822302, MDP0000162529, MDP0000320549, MDP0000127121, MDP0000164159, MDP0000281117, MDP0000538122, MDP0000278944, MDP0000287628, MDP0000420612, MDP0000641267, MDP0000247918,
MDP0000156763, MDP0000246242, MDP0000145009, MDP0000139262, MDP0000296681, MDP0000122007, MDP0000144235, MDP0000145906, MDP0000682739, MDP0000688316, MDP0000332237, MDP0000140578, MDP0000273135, MDP0000160578, MDP0000587002, MDP0000547462, MDP0000128382, MDP0000849143, MDP0000879912, MDP0000194849, MDP0000187455, MDP0000266800, MDP0000864345, MDP0000202781, MDP0000172186,
MDP0000206593, MDP0000126227, MDP0000319153, MDP0000717880, MDP0000147294, MDP0000315466, MDP0000140595, MDP0000363181, MDP0000913001, MDP0000334150, MDP0000616949, MDP0000203385, MDP0000840574, MDP0000321096, MDP0000297722, MDP0000202881, MDP0000293239, MDP0000654258, MDP0000293827, MDP0000219877, MDP0000129882, MDP0000255556, MDP0000210612, MDP0000266049, MDP0000350099,
MDP0000150985, MDP0000215235, MDP0000301263, MDP0000290510, MDP0000186794, MDP0000780687, MDP0000246033, MDP0000131727, MDP0000625772, MDP0000928293, MDP0000635659, MDP0000204084, MDP0000312394, MDP0000447149, MDP0000304131, MDP0000563659, MDP0000770103, MDP0000205883, MDP0000139147, MDP0000549162, MDP0000321837, MDP0000242123, MDP0000168430, MDP0000311072, MDP0000162593,
MDP0000130412, MDP0000223233, MDP0000275088, MDP0000132036, MDP0000207633, MDP0000870035, MDP0000166414, MDP0000273905, MDP0000300519, MDP0000208332, MDP0000803116, MDP0000145104, MDP0000728395, MDP0000280944, MDP0000827400, MDP0000151935, MDP0000151078, MDP0000247896, MDP0000177444, MDP0000761359, MDP0000241899, MDP0000283858, MDP0000703592, MDP0000443072, MDP0000189486,
MDP0000209148, MDP0000309477, MDP0000265868, MDP0000312861, MDP0000286956, MDP0000595470, MDP0000200820, MDP0000807177, MDP0000314713, MDP0000766072, MDP0000263562, MDP0000370315, MDP0000253620

Regulon: MDP0000185288 targets
